A KEGG organism pathway
Organism: Streptomyces poriferorum (Prokaryotes > Bacteria > Actinomycetota > Streptomyces)
The steps and any description are KEGG's general ones. This genome's genes are matched to them by orthology.

## Interactions and regulation (reference wiring, genes placed by orthology)
- Vancomycin is linked to P8A21_16680 [vanSAc] (relation type not given).
- P8A21_16680 [vanSAc] activates P8A21_16675 [vanRAc] by phosphorylation.
- P8A21_16675 [vanRAc] induces expression of P8A21_05845 [vanX]/P8A21_21525 [vanX].

## Genes
- P8A21_16680: HAMP domain-containing sensor histidine kinase [K18351; EC 2.7.13.3]
- P8A21_16675: response regulator transcription factor [K18352]
- P8A21_05845: M15 family metallopeptidase [K08641; EC 3.4.13.22]
- P8A21_21525: M15 family metallopeptidase [K08641; EC 3.4.13.22]
- P8A21_28805: D-alanine--D-alanine ligase [K01921; EC 6.3.2.4]
- alr (P8A21_24235): (GenBank) alanine racemase [K01775; EC 5.1.1.1]
- murF (P8A21_09990): (GenBank) UDP-N-acetylmuramoyl-tripeptide--D-alanyl-D-alanine ligase [K01929; EC 6.3.2.10]
- mraY (P8A21_09985): (GenBank) phospho-N-acetylmuramoyl-pentapeptide-transferase [K01000; EC 2.7.8.13]
- murG (P8A21_09970): (GenBank) undecaprenyldiphospho-muramoylpentapeptide beta-N-acetylglucosaminyltransferase [K02563; EC 2.4.1.227]
- P8A21_10810: endonuclease/exonuclease/phosphatase family protein [K18353]
- P8A21_22420: endonuclease/exonuclease/phosphatase family protein [K18353]

This pathway is Vancomycin resistance - Streptomyces poriferorum.
KEGG pathway spof01502
Class: Human Diseases > Drug resistance: antimicrobial

Vancomycin (VCM) is a glycopeptide antibiotic agent that inhibits the synthesis of peptidolgycan in the production of bacterial cell walls. It is active in most Gram-positive bacteria and acts by binding to the D-Ala-D-Ala C-terminus of pentapeptide, thus blocking the addition of subunits to the peptidoglycan backbone. The resistance to VCM was first described among enterococci in the late 1980s in Europe. Subsequently, vancomycin-resistant enteococci (VRE) have been observed in many countries. The genes encoding resistance are carried on plasmids that can tranfer themselves from cell to cell and on tranponsons that can jump from plamids to the chromosome. Up to now, at least six resistance operon types are characterized, namely VanA, VanB, VanC, VanD, VanE and VanG. The VanA and VanB operons are detected on plasmids or in the chromosome, whereas the rest are found in the chromosome. In addition, Streptomyces, which is non-pathogenic, non-glycopeptide-producing actinomycete, also shows high-level resistance to VCM. In Streptomyces, novel genes (vanK and vanJ) are characterized with no counterparts found in the resistance clusters of pathogenic bacteria. The expression of vancomycin resistance pathway is induced by the VanS-VanR two component system, and D-Ala-D-Lac or D-Ala-D-Ser dipsipeptides are formed in place of D-Ala-D-Ala dipeptide. Thus, VCM cannot bind to pentadepsipeptide[D-Lac] or pentadepsipeptide[D-Ser]. The D-Ala-D-Lac variation shows high levels of resistance to VCM, especially in VanA type, wheras the D-Ala-D-Ser variation shows low levels of resistance. The modified pepidoglycan can interact with cross-linking enzymes (PBPs), thus cell wall is successfully formed.
